A KEGG organism pathway
Organism: Cupriavidus gilardii (Prokaryotes > Bacteria > Betaproteobacteria > Cupriavidus)
Projected from a reference pathway through KEGG orthologs, so not all of it need apply to this organism.

Genes
  wcaI (CR3_2966): colanic acid biosynthesis glycosyl transferase WcaI [K03208]
  wcaF (CR3_2964): colanic acid biosynthesis acetyltransferase WcaF [K03818; EC 2.3.1.-]
  pgaC (CR3_2448): N-glycosyltransferase [K11936; EC 2.4.1.-]
  CR3_2447: hypothetical protein [K11937]
  cysE (CR3_0997): serine O-acetyltransferase [K00640; EC 2.3.1.30]

Name of this pathway: Exopolysaccharide biosynthesis - Cupriavidus gilardii
KEGG pathway cgd00543
Class: Metabolism > Glycan biosynthesis and metabolism

Extracellular polysaccharides or exopolysaccharides (EPS) are diverse macromolecules synthesized by microorganisms and secreted into the surrounding environment. Major parts of biofilms for bacterial communities are formed by exopolysaccharides, such as colonic acid, alginate, Psl polysaccharide, poly-N-acetyl-glucosamine and vibrio polysaccharide. Other examples of EPSs include amylovoran and stewartan in plant-pathogenic bacteria, as well as industrially used xanthan.
